UMP biosynthesis via de novo pathway in Congregibacter litoralis KT71

Class: Pyrimidine metabolism. Proteins placed by automatic annotation (unreviewed entries).

Sub-pathway: (S)-dihydroorotate from bicarbonate
Step 1 of 3: carbamoyl-phosphate synthase (glutamine-hydrolyzing) (EC 6.3.5.5); glutaminase (EC 3.5.1.2). Genes: carA (KT71_07944, A4A9X8)
  hydrogencarbonate + L-glutamine + 2 ATP + H2O = carbamoyl phosphate + L-glutamate + 2 ADP + phosphate + 2 H(+) [RHEA:18633]
  L-glutamine + H2O = L-glutamate + NH4(+) [RHEA:15889]
Step 1 of 3: carbamoyl-phosphate synthase (glutamine-hydrolyzing) (EC 6.3.5.5); carbamoyl-phosphate synthase (ammonia) (EC 6.3.4.16). Genes: carB (KT71_07949, A4A9X9)
  hydrogencarbonate + L-glutamine + 2 ATP + H2O = carbamoyl phosphate + L-glutamate + 2 ADP + phosphate + 2 H(+) [RHEA:18633]
  hydrogencarbonate + NH4(+) + 2 ATP = carbamoyl phosphate + 2 ADP + phosphate + 2 H(+) [RHEA:18029]
Step 2 of 3: aspartate carbamoyltransferase (EC 2.1.3.2). Genes: KT71_19707 (A4ADV6)
  carbamoyl phosphate + L-aspartate = N-carbamoyl-L-aspartate + phosphate + H(+) [RHEA:20013]
Step 3 of 3: dihydroorotase (EC 3.5.2.3). Genes: pyrC (KT71_08129, A4AA15)
  (S)-dihydroorotate + H2O = N-carbamoyl-L-aspartate + H(+) [RHEA:24296]

Sub-pathway: UMP from orotate
Step 1 of 2: orotate phosphoribosyltransferase (EC 2.4.2.10). Genes: pyrE (KT71_05065, A4A9B0)
  orotidine 5'-phosphate + diphosphate = orotate + 5-phospho-alpha-D-ribose 1-diphosphate [RHEA:10380]
Step 2 of 2: orotidine-5'-phosphate decarboxylase (EC 4.1.1.23). Genes: pyrF (KT71_10859, A4AAS3)
  orotidine 5'-phosphate + H(+) = UMP + CO2 [RHEA:11596]

Not placed at a step:
Member: dihydrouracil dehydrogenase (NAD(+)) (EC 1.3.1.1). Genes: KT71_06364 (A4AB72)
  5,6-dihydrothymine + NAD(+) = thymine + NADH + H(+) [RHEA:28791]
  5,6-dihydrouracil + NAD(+) = uracil + NADH + H(+) [RHEA:20189]
